# Vesicle trafficking > Golgi-ER retrograde trafficking > Coat protein I (COPI) coatomer machinery > coat protein complex > subunit beta2

Organism: Cucumis sativus L.
Source: MapMan bin assignment (PLAZA 5.0)

Genes assigned to this bin (2):
- CsaV3_3G026240
- CsaV3_7G033100

Identifier: 22.2.1.1.2
Parent bin: Vesicle trafficking > Golgi-ER retrograde trafficking > Coat protein I (COPI) coatomer machinery > coat protein complex
